Organism: [Bacillus] selenitireducens MLS10. Proteins placed by automatic annotation (unreviewed entries).

Sub-pathway: malonyl-CoA from acetyl-CoA
Step 1 of 1: biotin carboxylase (EC 6.3.4.14). Genes: Bsel_2272 (D6XW22)
  N(6)-biotinyl-L-lysyl-[protein] + hydrogencarbonate + ATP = N(6)-carboxybiotinyl-L-lysyl-[protein] + ADP + phosphate + H(+) [RHEA:13501]
Step 1 of 1: acetyl-CoA carboxytransferase (EC 2.1.3.15). Genes: accD (Bsel_1347, D6XSS3), accA (Bsel_1348, D6XSS4)
  N(6)-carboxybiotinyl-L-lysyl-[protein] + acetyl-CoA = N(6)-biotinyl-L-lysyl-[protein] + malonyl-CoA [RHEA:54728]

Pathway: malonyl-CoA biosynthesis (lipid metabolism) in [Bacillus] selenitireducens MLS10.
